Organism: Arcobacter nitrofigilis DSM 7299. Proteins placed by automatic annotation (unreviewed entries).

Sub-pathway: FMN from riboflavin (ATP route)
Step 1 of 1: riboflavin kinase (EC 2.7.1.26); FAD synthase (EC 2.7.7.2). Genes: Arnit_2302 (D5V0Z1)
  riboflavin + ATP = FMN + ADP + H(+) [RHEA:14357]
  FMN + ATP + H(+) = FAD + diphosphate [RHEA:17237]

Pathway: FMN biosynthesis (cofactor biosynthesis) in Arcobacter nitrofigilis DSM 7299.
